Riboflavin biosynthesis in Clostridium pasteurianum DSM 525 = ATCC 6013

Class: Cofactor biosynthesis. Proteins placed by automatic annotation (unreviewed entries).

Sub-pathway: 2-hydroxy-3-oxobutyl phosphate from D-ribulose 5-phosphate
Step 1 of 1: 3,4-dihydroxy-2-butanone-4-phosphate synthase (EC 4.1.99.12); GTP cyclohydrolase II (EC 3.5.4.25). Genes: ribBA (CLPA_c01480, A0A0H3J2V6)
  D-ribulose 5-phosphate = (2S)-2-hydroxy-3-oxobutyl phosphate + formate + H(+) [RHEA:18457]
  GTP + 4 H2O = 2,5-diamino-6-hydroxy-4-(5-phosphoribosylamino)-pyrimidine + formate + 2 phosphate + 3 H(+) [RHEA:23704]

Sub-pathway: 5-amino-6-(D-ribitylamino)uracil from GTP
Step 2 of 4: diaminohydroxyphosphoribosylaminopyrimidine deaminase (EC 3.5.4.26); 5-amino-6-(5-phosphoribosylamino)uracil reductase (EC 1.1.1.193). Genes: ribD (CLPA_c01500, A0A0H3J5P0)
  2,5-diamino-6-hydroxy-4-(5-phosphoribosylamino)-pyrimidine + H2O + H(+) = 5-amino-6-(5-phospho-D-ribosylamino)uracil + NH4(+) [RHEA:21868]
  5-amino-6-(5-phospho-D-ribitylamino)uracil + NADP(+) = 5-amino-6-(5-phospho-D-ribosylamino)uracil + NADPH + H(+) [RHEA:17845]

Sub-pathway: riboflavin from 2-hydroxy-3-oxobutyl phosphate and 5-amino-6-(D-ribitylamino)uracil
Step 1 of 2: 6,7-dimethyl-8-ribityllumazine synthase (EC 2.5.1.78). Genes: ribH (CLPA_c01470, A0A0H3J0Q1)
  (2S)-2-hydroxy-3-oxobutyl phosphate + 5-amino-6-(D-ribitylamino)uracil = 6,7-dimethyl-8-(1-D-ribityl)lumazine + phosphate + 2 H2O + H(+) [RHEA:26152]
